A KEGG organism pathway
Organism: Kribbella sp. CA-293567 (Prokaryotes > Bacteria > Actinomycetota > Kribbella)
Derived from the reference map by orthology, which does not show that the pathway is active here.
Only part of this genome's gene assignments is listed here.

## Reaction sequence 1 (genes listed for only part of it)
1. Oxaloacetate => Phosphoenolpyruvate. GTP + Oxaloacetate <=> GDP + Phosphoenolpyruvate + CO2 (R00431, EC 4.1.1.32). Catalysed by phosphoenolpyruvate carboxykinase (GTP): OX958_00055. Alternatively: ITP + Oxaloacetate <=> IDP + Phosphoenolpyruvate + CO2 (R00726, EC 4.1.1.32). Catalysed by phosphoenolpyruvate carboxykinase (GTP): OX958_00055.
2. Phosphoenolpyruvate <=> 2-Phospho-D-glycerate. 2-Phospho-D-glycerate <=> Phosphoenolpyruvate + H2O (R00658, EC 4.2.1.11). Catalysed by enolase 1/2/3: eno (OX958_08430).
3. 2-Phospho-D-glycerate <=> 3-Phospho-D-glycerate. Reaction R01518.
4. 3-Phospho-D-glycerate <=> 3-Phospho-D-glyceroyl phosphate. Reaction R01512.
5. 3-Phospho-D-glyceroyl phosphate <=> D-Glyceraldehyde 3-phosphate. D-Glyceraldehyde 3-phosphate + Orthophosphate + NAD+ <=> 3-Phospho-D-glyceroyl phosphate + NADH + H+ (R01061, EC 1.2.1.12). Catalysed by glyceraldehyde 3-phosphate dehydrogenase (phosphorylating): gap (OX958_17430).
6. D-Glyceraldehyde 3-phosphate <=> Glycerone phosphate (R01015, EC 5.3.1.1). Catalysed by triosephosphate isomerase (TIM): tpiA (OX958_17440).
7. Glycerone phosphate + D-Glyceraldehyde 3-phosphate <=> D-Fructose 1,6-bisphosphate. Reaction R01068.
8. D-Fructose 1,6-bisphosphate => D-Fructose 6-phosphate. D-Fructose 1,6-bisphosphate + H2O <=> D-Fructose 6-phosphate + Orthophosphate (R00762, EC 3.1.3.11). Catalysed by fructose-1,6-bisphosphatase II: glpX (OX958_08985).

## Reaction sequence 2
1. Pyruvate + Thiamin diphosphate => 2-(alpha-Hydroxyethyl)thiamine diphosphate. Pyruvate + Thiamin diphosphate <=> 2-(alpha-Hydroxyethyl)thiamine diphosphate + CO2 (R00014, EC 1.2.4.1). Catalysed by pyruvate dehydrogenase E1 component: aceE (OX958_23160).
2. 2-(alpha-Hydroxyethyl)thiamine diphosphate + Enzyme N6-(lipoyl)lysine <=> [Dihydrolipoyllysine-residue acetyltransferase] S-acetyldihydrolipoyllysine + Thiamin diphosphate (R03270, EC 1.2.4.1). Catalysed by pyruvate dehydrogenase E1 component: aceE.
3. [Dihydrolipoyllysine-residue acetyltransferase] S-acetyldihydrolipoyllysine <=> Acetyl-CoA + Enzyme N6-(dihydrolipoyl)lysine. Acetyl-CoA + Enzyme N6-(dihydrolipoyl)lysine <=> CoA + [Dihydrolipoyllysine-residue acetyltransferase] S-acetyldihydrolipoyllysine (R02569, EC 2.3.1.12). Catalysed by pyruvate dehydrogenase E2 component (dihydrolipoyllysine-residue acetyltransferase): sucB (OX958_22575).
* Alternative to steps 1-3: Pyruvate => Acetyl-CoA. Pyruvate + CoA + NAD+ <=> Acetyl-CoA + CO2 + NADH + H+ (R00209, EC 1.2.1.104). Catalysed by pyruvate dehydrogenase E1 component: aceE; dihydrolipoyl dehydrogenase: lpdA (OX958_18145), lpdA (OX958_22570); pyruvate dehydrogenase E2 component (dihydrolipoyllysine-residue acetyltransferase): sucB. Alternatively: 2 Reduced ferredoxin + Acetyl-CoA + CO2 + 2 H+ <=> 2 Oxidized ferredoxin + Pyruvate + CoA (R01196, EC 1.2.7.11). Catalysed by 2-oxoglutarate/2-oxoacid ferredoxin oxidoreductase subunit beta: OX958_05575.
4. Enzyme N6-(dihydrolipoyl)lysine <=> Enzyme N6-(lipoyl)lysine. Enzyme N6-(dihydrolipoyl)lysine + NAD+ <=> Enzyme N6-(lipoyl)lysine + NADH + H+ (R07618, EC 1.8.1.4). Catalysed by dihydrolipoyl dehydrogenase: lpdA.

## Further reactions
* alpha-D-Glucose => alpha-D-Glucose 6-phosphate. ATP + alpha-D-Glucose <=> ADP + alpha-D-Glucose 6-phosphate (R01786, EC 2.7.1.2). Catalysed by glucokinase: OX958_22025.
* Phosphoenolpyruvate => Pyruvate. ATP + Pyruvate <=> ADP + Phosphoenolpyruvate (R00200, EC 2.7.1.40). Catalysed by pyruvate kinase: pyk (OX958_20690).
* alpha-D-Glucose <=> beta-D-Glucose (R01602, EC 5.1.3.3). Catalysed by aldose 1-epimerase: OX958_10890.
* beta-D-Glucose => beta-D-Glucose 6-phosphate. ATP + beta-D-Glucose <=> ADP + beta-D-Glucose 6-phosphate (R01600, EC 2.7.1.2). Catalysed by glucokinase: OX958_22025.
* Pyruvate <=> Phosphoenolpyruvate. ATP + Pyruvate + Orthophosphate <=> AMP + Phosphoenolpyruvate + Diphosphate (R00206, EC 2.7.9.1). Catalysed by pyruvate, orthophosphate dikinase: ppdK (OX958_24120).
* Acetaldehyde <=> Acetate. Acetaldehyde + NAD+ + H2O <=> Acetate + NADH + H+ (R00710, EC 1.2.1.3). Catalysed by aldehyde dehydrogenase (NAD+): OX958_29580.
* D-Glucose 1-phosphate <=> alpha-D-Glucose 6-phosphate (R00959, EC 5.4.2.2). Catalysed by phosphoglucomutase: pgm (OX958_13970).
* Salicin 6-phosphate => beta-D-Glucose 6-phosphate. Salicin 6-phosphate + H2O <=> Salicyl alcohol + beta-D-Glucose 6-phosphate (R05134, EC 3.2.1.86). Catalysed by 6-phospho-beta-glucosidase: OX958_13050.
* Arbutin 6-phosphate => beta-D-Glucose 6-phosphate. Arbutin 6-phosphate + H2O <=> Hydroquinone + beta-D-Glucose 6-phosphate (R05133, EC 3.2.1.86). Catalysed by 6-phospho-beta-glucosidase: OX958_13050.

This pathway is Glycolysis / Gluconeogenesis - Kribbella sp. CA-293567.
KEGG pathway kri00010
Class: Metabolism > Carbohydrate metabolism

## Modules complete in this genome
* Glycolysis, core module involving three-carbon compounds (M00002)
* Gluconeogenesis, oxaloacetate => fructose-6P (M00003)
* Pyruvate oxidation, pyruvate => acetyl-CoA (M00307)
